Organism: Homo sapiens
Evidence: text mining, prediction, high-throughput screens or automatic expansion of pathway diagrams; not curated as such by hand

Text-mined or predicted regulation:
- ATF2 (Cyclic AMP-dependent transcription factor ATF-2) induces transcription of [this gene product] [ExTRI; PMID 16714290]
- Transcription factors without a cited paper, each regulates transcription of [this gene product]: CEBPA, CTCF, ESR1, GATA3, HNF4A, TFAP2C [PAZAR, DoRothEA confidence D]; NR5A2, ZNF592 [ReMap, DoRothEA confidence D]

Target: PGLYRP2
Identifier: Q96PD5
Protein name: N-acetylmuramoyl-L-alanine amidase